Prephenate biosynthesis in Velocimicrobium porci

Class: Metabolic intermediate biosynthesis. Proteins placed by automatic annotation (unreviewed entries).

Sub-pathway: prephenate from chorismate
Step 1 of 1: chorismate mutase (EC 5.4.99.5); prephenate dehydratase (EC 4.2.1.51). Genes: FYJ58_11165 (A0A6L5XZY7)
  chorismate = prephenate [RHEA:13897]
  prephenate + H(+) = 3-phenylpyruvate + CO2 + H2O [RHEA:21648]
